Biosynthesis of unsaturated fatty acids - Camelus ferus (Wild Bactrian camel)
KEGG pathway cfr01040
Organism: Camelus ferus (Wild Bactrian camel) (Eukaryotes > Animals > Mammals > Artiodactyla)
Derived from the reference map by orthology, which does not show that the pathway is active here.
Class: Metabolism > Lipid metabolism

[beta-Oxidation, peroxisome, VLCFA (module M00861, complete in this genome)]
(1) (6Z,9Z,12Z,15Z,18Z,21Z)-Tetracosahexaenoyl-CoA => (2E,6Z,9Z,12Z,15Z,18Z,21Z)-Tetracosaheptaenoyl-CoA. (6Z,9Z,12Z,15Z,18Z,21Z)-Tetracosahexaenoyl-CoA + Oxygen <=> (2E,6Z,9Z,12Z,15Z,18Z,21Z)-Tetracosaheptaenoyl-CoA + Hydrogen peroxide (R07934, EC 1.3.3.6). Catalysed by acyl-CoA oxidase: ACOX1 (102512004), ACOX3 (102515875).
(2) (2E,6Z,9Z,12Z,15Z,18Z,21Z)-Tetracosaheptaenoyl-CoA => (3R,6Z,9Z,12Z,15Z,18Z,21Z)-3-Hydroxytetracosahexaenoyl-CoA. (3R,6Z,9Z,12Z,15Z,18Z,21Z)-3-Hydroxytetracosahexaenoyl-CoA <=> (2E,6Z,9Z,12Z,15Z,18Z,21Z)-Tetracosaheptaenoyl-CoA + H2O (R07935, EC 4.2.1.119). Catalysed by (3R)-3-hydroxyacyl-CoA dehydrogenase / 3a,7a,12a-trihydroxy-5b-cholest-24-enoyl-CoA hydratase / enoyl-CoA hydratase 2: HSD17B4 (102508317).
(3) (3R,6Z,9Z,12Z,15Z,18Z,21Z)-3-Hydroxytetracosahexaenoyl-CoA => (6Z,9Z,12Z,15Z,18Z,21Z)-3-Oxotetracosahexaenoyl-CoA. (3R,6Z,9Z,12Z,15Z,18Z,21Z)-3-Hydroxytetracosahexaenoyl-CoA + NAD+ <=> (6Z,9Z,12Z,15Z,18Z,21Z)-3-Oxotetracosahexaenoyl-CoA + NADH + H+ (R07936, EC 1.1.1.-). Catalysed by (3R)-3-hydroxyacyl-CoA dehydrogenase / 3a,7a,12a-trihydroxy-5b-cholest-24-enoyl-CoA hydratase / enoyl-CoA hydratase 2: HSD17B4.
(4) (6Z,9Z,12Z,15Z,18Z,21Z)-3-Oxotetracosahexaenoyl-CoA => (4Z,7Z,10Z,13Z,16Z,19Z)-Docosahexaenoyl-CoA. (4Z,7Z,10Z,13Z,16Z,19Z)-Docosahexaenoyl-CoA + Acetyl-CoA <=> CoA + (6Z,9Z,12Z,15Z,18Z,21Z)-3-Oxotetracosahexaenoyl-CoA (R07937, EC 2.3.1.16, 2.3.1.176). Catalysed by acetyl-CoA acyltransferase 1: ACAA1 (102506838); sterol carrier protein 2: SCP2 (102516689).
(5) New starting compound: (6Z,9Z,12Z,15Z,18Z)-Tetracosapentaenoyl-CoA => (2E,6Z,9Z,12Z,15Z,18Z)-Tetracosahexaenoyl-CoA. (6Z,9Z,12Z,15Z,18Z)-Tetracosapentaenoyl-CoA + Oxygen <=> (2E,6Z,9Z,12Z,15Z,18Z)-Tetracosahexaenoyl-CoA + Hydrogen peroxide (R07950, EC 1.3.3.6). Catalysed by acyl-CoA oxidase: ACOX1, ACOX3.
(6) (2E,6Z,9Z,12Z,15Z,18Z)-Tetracosahexaenoyl-CoA => (3R,6Z,9Z,12Z,15Z,18Z)-3-Hydroxytetracosapentaenoyl-CoA. (3R,6Z,9Z,12Z,15Z,18Z)-3-Hydroxytetracosapentaenoyl-CoA <=> (2E,6Z,9Z,12Z,15Z,18Z)-Tetracosahexaenoyl-CoA + H2O (R07951, EC 4.2.1.119). Catalysed by (3R)-3-hydroxyacyl-CoA dehydrogenase / 3a,7a,12a-trihydroxy-5b-cholest-24-enoyl-CoA hydratase / enoyl-CoA hydratase 2: HSD17B4.
(7) (3R,6Z,9Z,12Z,15Z,18Z)-3-Hydroxytetracosapentaenoyl-CoA => (6Z,9Z,12Z,15Z,18Z)-3-Oxotetracosapentaenoyl-CoA. (3R,6Z,9Z,12Z,15Z,18Z)-3-Hydroxytetracosapentaenoyl-CoA + NAD+ <=> (6Z,9Z,12Z,15Z,18Z)-3-Oxotetracosapentaenoyl-CoA + NADH + H+ (R07952, EC 1.1.1.-). Catalysed by (3R)-3-hydroxyacyl-CoA dehydrogenase / 3a,7a,12a-trihydroxy-5b-cholest-24-enoyl-CoA hydratase / enoyl-CoA hydratase 2: HSD17B4.
(8) (6Z,9Z,12Z,15Z,18Z)-3-Oxotetracosapentaenoyl-CoA => (4Z,7Z,10Z,13Z,16Z)-Docosapentaenoyl-CoA. (4Z,7Z,10Z,13Z,16Z)-Docosapentaenoyl-CoA + Acetyl-CoA <=> CoA + (6Z,9Z,12Z,15Z,18Z)-3-Oxotetracosapentaenoyl-CoA (R07953, EC 2.3.1.16, 2.3.1.176). Catalysed by acetyl-CoA acyltransferase 1: ACAA1; sterol carrier protein 2: SCP2.

[Further reactions]
(4Z,7Z,10Z,13Z,16Z,19Z)-Docosahexaenoyl-CoA => (4Z,7Z,10Z,13Z,16Z,19Z)-Docosahexaenoic acid. (4Z,7Z,10Z,13Z,16Z,19Z)-Docosahexaenoyl-CoA + H2O <=> CoA + (4Z,7Z,10Z,13Z,16Z,19Z)-Docosahexaenoic acid (R08180, EC 3.1.2.2). Catalysed by acyl-coenzyme A thioesterase 1/2/4: 102507701, ACOT4 (116664344).
Palmitoyl-CoA => Hexadecanoic acid. Palmitoyl-CoA + H2O <=> CoA + Hexadecanoic acid (R01274, EC 3.1.2.2). Catalysed by acyl-coenzyme A thioesterase 1/2/4: 102507701, ACOT4; acyl-coenzyme A thioesterase 7: ACOT7 (102517012).
Palmitoyl-CoA => 3-Oxostearoyl-CoA + CO2 + CoA. Malonyl-CoA + Palmitoyl-CoA <=> 3-Oxostearoyl-CoA + CoA + CO2 (R07758, EC 2.3.1.199). Catalysed by elongation of very long chain fatty acids protein 6: ELOVL6 (102522838).
3-Oxostearoyl-CoA + NADPH + H+ => NADP+ + 3-Hydroxyoctadecanoyl-CoA. 3-Oxostearoyl-CoA + NADPH + H+ <=> 3-Hydroxyoctadecanoyl-CoA + NADP+ (R07759, EC 1.1.1.330). Catalysed by 17beta-estradiol 17-dehydrogenase / very-long-chain 3-oxoacyl-CoA reductase: 102505228, HSD17B12 (102515430).
3-Hydroxyoctadecanoyl-CoA => (2E)-Octadecenoyl-CoA. 3-Hydroxyoctadecanoyl-CoA <=> (2E)-Octadecenoyl-CoA + H2O (R07760, EC 4.2.1.134). Catalysed by very-long-chain (3R)-3-hydroxyacyl-CoA dehydratase: HACD2 (102503531), HACD3 (102513006), HACD4 (102517774), HACD1 (102522520).
NADPH + H+ + (2E)-Octadecenoyl-CoA => Stearoyl-CoA. (2E)-Octadecenoyl-CoA + NADPH + H+ <=> Stearoyl-CoA + NADP+ (R07761, EC 1.3.1.93). Catalysed by very-long-chain enoyl-CoA reductase: TECR (102519742).
Stearoyl-CoA => Oleoyl-CoA. Stearoyl-CoA + 2 Ferrocytochrome b5 + Oxygen + 2 H+ <=> Oleoyl-CoA + 2 Ferricytochrome b5 + 2 H2O (R02222, EC 1.14.19.1). Catalysed by stearoyl-CoA desaturase (Delta-9 desaturase): SCD (102506906), SCD5 (102521689).
Oleoyl-CoA => (9Z)-Octadecenoic acid. Oleoyl-CoA + H2O <=> CoA + (9Z)-Octadecenoic acid (R08176, EC 3.1.2.2). Catalysed by acyl-coenzyme A thioesterase 1/2/4: 102507701, ACOT4; acyl-coenzyme A thioesterase 7: ACOT7.
Linoleoyl-CoA => gamma-Linolenoyl-CoA. Linoleoyl-CoA + 2 Ferrocytochrome b5 + Oxygen + 2 H+ <=> gamma-Linolenoyl-CoA + 2 Ferricytochrome b5 + 2 H2O (R03814, EC 1.14.19.3). Catalysed by acyl-CoA 6-desaturase (Delta-6 desaturase): FADS2 (102506325).
gamma-Linolenoyl-CoA => (6Z,9Z,12Z)-Octadecatrienoic acid. gamma-Linolenoyl-CoA + H2O <=> CoA + (6Z,9Z,12Z)-Octadecatrienoic acid (R08181, EC 3.1.2.2). Catalysed by acyl-coenzyme A thioesterase 1/2/4: 102507701, ACOT4; acyl-coenzyme A thioesterase 7: ACOT7.
Linoleoyl-CoA => Linoleate. Linoleoyl-CoA + H2O <=> CoA + Linoleate (R08177, EC 3.1.2.2). Catalysed by acyl-coenzyme A thioesterase 1/2/4: 102507701, ACOT4; acyl-coenzyme A thioesterase 7: ACOT7.
(9Z,12Z,15Z)-Octadecatrienoyl-CoA => (6Z,9Z,12Z,15Z)-Octadecatetraenoyl-CoA. (9Z,12Z,15Z)-Octadecatrienoyl-CoA + 2 Ferrocytochrome b5 + Oxygen + 2 H+ <=> (6Z,9Z,12Z,15Z)-Octadecatetraenoyl-CoA + 2 Ferricytochrome b5 + 2 H2O (R07933, EC 1.14.19.3). Catalysed by acyl-CoA 6-desaturase (Delta-6 desaturase): FADS2.
(9Z,12Z,15Z)-Octadecatrienoyl-CoA => (9Z,12Z,15Z)-Octadecatrienoic acid. (9Z,12Z,15Z)-Octadecatrienoyl-CoA + H2O <=> CoA + (9Z,12Z,15Z)-Octadecatrienoic acid (R08178, EC 3.1.2.2). Catalysed by acyl-coenzyme A thioesterase 1/2/4: 102507701, ACOT4; acyl-coenzyme A thioesterase 7: ACOT7.
Oleoyl-CoA => (6Z,9Z)-Octadecadienoyl-CoA. Oleoyl-CoA + 2 Ferrocytochrome b5 + Oxygen + 2 H+ <=> (6Z,9Z)-Octadecadienoyl-CoA + 2 Ferricytochrome b5 + 2 H2O (R12167, EC 1.14.19.3). Catalysed by acyl-CoA 6-desaturase (Delta-6 desaturase): FADS2.
Stearoyl-CoA => Octadecanoic acid. Stearoyl-CoA + H2O <=> CoA + Octadecanoic acid (R08174, EC 3.1.2.2). Catalysed by acyl-coenzyme A thioesterase 1/2/4: 102507701, ACOT4; acyl-coenzyme A thioesterase 7: ACOT7.
Eicosanoyl-CoA => Icosanoic acid. Eicosanoyl-CoA + H2O <=> CoA + Icosanoic acid (R08175, EC 3.1.2.2). Catalysed by acyl-coenzyme A thioesterase 1/2/4: 102507701, ACOT4.
(9Z,12Z,15Z,18Z,21Z)-Tetracosapentaenoyl-CoA => (6Z,9Z,12Z,15Z,18Z,21Z)-Tetracosahexaenoyl-CoA. (9Z,12Z,15Z,18Z,21Z)-Tetracosapentaenoyl-CoA + 2 Ferrocytochrome b5 + Oxygen + 2 H+ <=> (6Z,9Z,12Z,15Z,18Z,21Z)-Tetracosahexaenoyl-CoA + 2 Ferricytochrome b5 + 2 H2O (R11110, EC 1.14.19.3). Catalysed by acyl-CoA 6-desaturase (Delta-6 desaturase): FADS2.
(9Z,12Z,15Z,18Z)-Tetracosatetraenoyl-CoA => (6Z,9Z,12Z,15Z,18Z)-Tetracosapentaenoyl-CoA. (9Z,12Z,15Z,18Z)-Tetracosatetraenoyl-CoA + 2 Ferrocytochrome b5 + Oxygen + 2 H+ <=> (6Z,9Z,12Z,15Z,18Z)-Tetracosapentaenoyl-CoA + 2 Ferricytochrome b5 + 2 H2O (R11111, EC 1.14.19.3). Catalysed by acyl-CoA 6-desaturase (Delta-6 desaturase): FADS2.
Icosenoyl-CoA => (8Z,11Z)-Icosadienoyl-CoA. Icosenoyl-CoA + 2 Ferrocytochrome b5 + Oxygen + 2 H+ <=> (8Z,11Z)-Icosadienoyl-CoA + 2 Ferricytochrome b5 + 2 H2O (R12168, EC 1.14.19.3). Catalysed by acyl-CoA 6-desaturase (Delta-6 desaturase): FADS2.
(8Z,11Z)-Icosadienoyl-CoA => (5Z,8Z,11Z)-Icosatrienoyl-CoA. (8Z,11Z)-Icosadienoyl-CoA + 2 Ferrocytochrome b5 + Oxygen + 2 H+ <=> (5Z,8Z,11Z)-Icosatrienoyl-CoA + 2 Ferricytochrome b5 + 2 H2O (R12169, EC 1.14.19.44). Catalysed by acyl-CoA (8-3)-desaturase (Delta-5 desaturase): FADS1 (102506763).
(11Z,14Z,17Z)-Icosatrienoyl-CoA => (8Z,11Z,14Z,17Z)-Icosatetraenoyl-CoA. (11Z,14Z,17Z)-Icosatrienoyl-CoA + 2 Ferrocytochrome b5 + Oxygen + 2 H+ <=> (8Z,11Z,14Z,17Z)-Icosatetraenoyl-CoA + 2 Ferricytochrome b5 + 2 H2O (R12170, EC 1.14.19.3). Catalysed by acyl-CoA 6-desaturase (Delta-6 desaturase): FADS2.
(8Z,11Z,14Z,17Z)-Icosatetraenoyl-CoA => (5Z,8Z,11Z,14Z,17Z)-Icosapentaenoyl-CoA. (8Z,11Z,14Z,17Z)-Icosatetraenoyl-CoA + 2 Ferrocytochrome b5 + Oxygen + 2 H+ <=> (5Z,8Z,11Z,14Z,17Z)-Icosapentaenoyl-CoA + 2 Ferricytochrome b5 + 2 H2O (R11060, EC 1.14.19.44). Catalysed by acyl-CoA (8-3)-desaturase (Delta-5 desaturase): FADS1.
(5Z,8Z,11Z,14Z,17Z)-Icosapentaenoyl-CoA => (5Z,8Z,11Z,14Z,17Z)-Icosapentaenoic acid. (5Z,8Z,11Z,14Z,17Z)-Icosapentaenoyl-CoA + H2O <=> CoA + (5Z,8Z,11Z,14Z,17Z)-Icosapentaenoic acid (R08179, EC 3.1.2.2). Catalysed by acyl-coenzyme A thioesterase 1/2/4: 102507701, ACOT4.
(11Z,14Z)-Icosadienoyl-CoA => 8,11,14-Eicosatrienoyl-CoA. (11Z,14Z)-Icosadienoyl-CoA + 2 Ferrocytochrome b5 + Oxygen + 2 H+ <=> 8,11,14-Eicosatrienoyl-CoA + 2 Ferricytochrome b5 + 2 H2O (R12171, EC 1.14.19.3). Catalysed by acyl-CoA 6-desaturase (Delta-6 desaturase): FADS2.
8,11,14-Eicosatrienoyl-CoA => Dihomo-gamma-linolenate. 8,11,14-Eicosatrienoyl-CoA + H2O <=> CoA + Dihomo-gamma-linolenate (R08182, EC 3.1.2.2). Catalysed by acyl-coenzyme A thioesterase 1/2/4: 102507701, ACOT4.
8,11,14-Eicosatrienoyl-CoA => Arachidonyl-CoA. 8,11,14-Eicosatrienoyl-CoA + 2 Ferrocytochrome b5 + Oxygen + 2 H+ <=> Arachidonyl-CoA + 2 Ferricytochrome b5 + 2 H2O (R11059, EC 1.14.19.44). Catalysed by acyl-CoA (8-3)-desaturase (Delta-5 desaturase): FADS1.
Arachidonyl-CoA => Arachidonate. Arachidonyl-CoA + H2O <=> CoA + Arachidonate (R08183, EC 3.1.2.2). Catalysed by acyl-coenzyme A thioesterase 1/2/4: 102507701, ACOT4.
Palmitoyl-CoA => Sapienoyl-CoA. Palmitoyl-CoA + 2 Ferrocytochrome b5 + Oxygen + 2 H+ <=> Sapienoyl-CoA + 2 Ferricytochrome b5 + 2 H2O (R12172, EC 1.14.19.3). Catalysed by acyl-CoA 6-desaturase (Delta-6 desaturase): FADS2.
Palmitoyl-CoA => Palmitoleoyl-CoA. Palmitoyl-CoA + 2 Ferrocytochrome b5 + Oxygen + 2 H+ <=> Palmitoleoyl-CoA + 2 Ferricytochrome b5 + 2 H2O (R12173, EC 1.14.19.1). Catalysed by stearoyl-CoA desaturase (Delta-9 desaturase): SCD, SCD5.

[Other genes on the map]
ELOVL4 (102512198): elongation of very long chain fatty acids protein 4 [K10249; EC 2.3.1.199]
ELOVL3 (102515080): elongation of very long chain fatty acids protein 3 [K10248; EC 2.3.1.199]
ELOVL5 (102515774): elongation of very long chain fatty acids protein 5 [K10244; EC 2.3.1.199]
ELOVL7 (102519498): elongation of very long chain fatty acids protein 7 [K10250; EC 2.3.1.199]
ELOVL1 (102519775): elongation of very long chain fatty acids protein 1 isoform X2 [K10247; EC 2.3.1.199]
ELOVL2 (102519943): elongation of very long chain fatty acids protein 2 isoform X1 [K10205; EC 2.3.1.199]
BAAT (102523415): bile acid-CoA:amino acid N-acyltransferase isoform X3 [K00659; EC 2.3.1.65, 3.1.2.27, 3.1.2.2]

[Compounds on the reference map, across all species]
Palmitoyl-CoA; Arachidonate; Hexadecanoic acid; Stearoyl-CoA; Oleoyl-CoA; (9Z)-Octadecenoic acid; Oleoyl-[acyl-carrier protein]; Octadecanoic acid; Linoleate; Eicosanoyl-CoA; Linoleoyl-CoA; Arachidonyl-CoA; gamma-Linolenoyl-CoA; Dihomo-gamma-linolenate; 8,11,14-Eicosatrienoyl-CoA; Octadecanoyl-[acyl-carrier protein]; Hexadecanoyl-[acp]; Icosanoic acid; (6Z,9Z,12Z)-Octadecatrienoic acid; (9Z,12Z,15Z)-Octadecatrienoic acid; (5Z,8Z,11Z,14Z,17Z)-Icosapentaenoic acid; (4Z,7Z,10Z,13Z,16Z,19Z)-Docosahexaenoic acid; Docosanoic acid; Erucic acid; Tetracosanoic acid; (15Z)-Tetracosenoic acid; Linoleoyl-[acyl-carrier protein]; alpha-Linolenoyl-ACP; (9Z,12Z,15Z)-Octadecatrienoyl-CoA; (6Z,9Z,12Z,15Z)-Octadecatetraenoyl-CoA; (8Z,11Z,14Z,17Z)-Icosatetraenoyl-CoA; (5Z,8Z,11Z,14Z,17Z)-Icosapentaenoyl-CoA; (7Z,10Z,13Z,16Z,19Z)-Docosapentaenoyl-CoA; (9Z,12Z,15Z,18Z,21Z)-Tetracosapentaenoyl-CoA; (6Z,9Z,12Z,15Z,18Z,21Z)-Tetracosahexaenoyl-CoA; (4Z,7Z,10Z,13Z,16Z,19Z)-Docosahexaenoyl-CoA; (7Z,10Z,13Z,16Z)-Docosatetraenoyl-CoA; (9Z,12Z,15Z,18Z)-Tetracosatetraenoyl-CoA; (6Z,9Z,12Z,15Z,18Z)-Tetracosapentaenoyl-CoA; (4Z,7Z,10Z,13Z,16Z)-Docosapentaenoyl-CoA; (11Z,14Z,17Z)-Icosatrienoyl-CoA; (11Z,14Z)-Icosadienoyl-CoA; (7Z,10Z,13Z,16Z,19Z)-Docosapentaenoic acid; Icosatrienoic acid; Icosadienoic acid; Icosenoic acid; Adrenic acid; Docosanoyl-CoA; Tetracosanoyl-CoA; Icosenoyl-CoA; Docosenoyl-CoA; Tetracosenoyl-CoA; (13Z,16Z)-Docosadienoic acid; (13Z,16Z)-Docosadienoyl-CoA; Ximenoyl-CoA; Palmitoleoyl-CoA; Cerotoyl-CoA; Montanoyl-CoA; (6Z,9Z)-Octadecadienoyl-CoA; (8Z,11Z)-Icosadienoyl-CoA; (5Z,8Z,11Z)-Icosatrienoyl-CoA; (7Z,10Z,13Z)-Docosatrienoyl-CoA; Sapienoyl-CoA; cis-Vaccenoyl-CoA; Paullinoyl-CoA; (11Z,14Z,17Z,20Z,23Z)-Hexacosapentaenoyl-CoA; (13Z,16Z,19Z,22Z,25Z)-Octacosapentaenoyl-CoA; (8Z,11Z,14Z,17Z,20Z,23Z)-Hexacosahexaenoyl-CoA; (10Z,13Z,16Z,19Z,22Z,25Z)-Octacosahexaenoyl-CoA; (11Z,14Z,17Z,20Z)-Hexacosatetraenoyl-CoA; (13Z,16Z,19Z,22Z)-Octacosatetraenoyl-CoA; (8Z,11Z,14Z,17Z,20Z)-Hexacosapentaenoyl-CoA; (10Z,13Z,16Z,19Z,22Z)-Octacosapentaenoyl-CoA; (6Z,9Z)-Hexadecadienoyl-CoA

[Modules complete in this genome]
Fatty acid elongation in endoplasmic reticulum (M00415)
beta-Oxidation, peroxisome, VLCFA (M00861)
